A KEGG organism pathway
Organism: Dendrobium catenatum (Eukaryotes > Plants > Monocots > Orchid family)
Derived from the reference map by orthology, which does not show that the pathway is active here.

Reaction sequence 1 (genes listed for only part of it)
Step 1: Keratan sulfate => (Gal)2 (GlcNAc)2 (S)3. Reaction R07805. No gene is listed for this step.
Step 2: (Gal)2 (GlcNAc)2 (S)3 => (Gal)2 (GlcNAc)2 (S)2. Reaction R07806. No gene is listed for this step.
Step 3: (Gal)2 (GlcNAc)2 (S)2 => (Gal)1 (GlcNAc)2 (S)2. G01977 + H2O <=> G13073 + D-Galactose (R07807, EC 3.2.1.23). Catalysed by beta-galactosidase: 110115366.
Step 4: (Gal)1 (GlcNAc)2 (S)2 => (Gal)1 (GlcNAc)2 (S)1. Reaction R07808. No gene is listed for this step.
Step 5: (Gal)1 (GlcNAc)2 (S)1 => (Gal)1 (GlcNAc)1 (S)1. G13074 + H2O <=> G01391 + N-Acetyl-D-glucosamine (R07809, EC 3.2.1.52). Catalysed by hexosaminidase: 110093451, 110105956, 110095258, 110105219.
  Alternative to steps 4-5: (Gal)1 (GlcNAc)2 (S)2 => (Gal)1 (GlcNAc)1 (S)1. G13073 + H2O <=> G01391 + N-Acetyl-D-glucosamine 6-sulfate (R07810, EC 3.2.1.52). Catalysed by hexosaminidase: 110093451, 110105956, 110095258, 110105219.

Further reactions
  Heparan sulfate <=> (GlcA)2 (GlcN)1 (GlcNAc)1 (LIdoA)1 (S)4. Heparan sulfate + H2O <=> Heparan sulfate + G13034 (R07811, EC 3.2.1.166). Catalysed by heparanase: 110097241, 110114766, 110095528, 110109652, 110116311, 110099407, 110098134.
  (GlcA)2 (GlcN)1 (GlcNAc)1 (S)2 => (GlcA)2 (GlcNAc)2 (S)2. Acetyl-CoA + G13037 <=> CoA + G13038 (R07815, EC 2.3.1.78). Catalysed by heparan-alpha-glucosaminide N-acetyltransferase: 110109491, 110110775, 110095199, 110110257, 110096413.
  (GlcA)2 (GlcNAc)2 (S)2 => (GlcA)2 (GlcNAc)1 (S)2. G13038 + H2O <=> G13039 + N-Acetyl-D-glucosamine (R07816, EC 3.2.1.50). Catalysed by alpha-N-acetylglucosaminidase: 110114091.

This pathway is Glycosaminoglycan degradation - Dendrobium catenatum.
KEGG pathway dct00531
Class: Metabolism > Glycan biosynthesis and metabolism
